Organism: Lotus japonicus
Source: MapMan bin assignment (MapMan store resource 543)

Genes assigned to this bin (1):
- lotjagi4g1v0054600

MapMan bin: Vesicle trafficking > multi-pathway trafficking regulation > vesicle tethering > TRAPP-II complex-specific components > component TRAPPC13
Identifier: 22.5.2.6.4
Parent bin: Vesicle trafficking > multi-pathway trafficking regulation > vesicle tethering > TRAPP-II complex-specific components
